Protein lipoylation via endogenous pathway in Flavilitoribacter nigricans DSM 23189 = NBRC 102662

Class: Protein modification. Proteins placed by automatic annotation (unreviewed entries).

Sub-pathway: protein N(6)-(lipoyl)lysine from octanoyl-[acyl-carrier-protein]
Step 1 of 2: lipoyl(octanoyl) transferase (EC 2.3.1.181). Genes: lipB (CRP01_31250, A0A2D0N299)
  octanoyl-[ACP] + L-lysyl-[protein] = N(6)-octanoyl-L-lysyl-[protein] + holo-[ACP] + H(+) [RHEA:17665]
Step 2 of 2: lipoyl synthase (EC 2.8.1.8). Genes: lipA (CRP01_27010, A0A2D0N4H0)
  [[Fe-S] cluster scaffold protein carrying a second [4Fe-4S](2+) cluster] + N(6)-octanoyl-L-lysyl-[protein] + 2 oxidized [2Fe-2S]-[ferredoxin] + 2 S-adenosyl-L-methionine + 4 H(+) = [[Fe-S] cluster scaffold protein] + N(6)-[(R)-dihydrolipoyl]-L-lysyl-[protein] + 4 Fe(3+) + 2 hydrogen sulfide + 2 5'-deoxyadenosine + 2 L-methionine + 2 reduced [2Fe-2S]-[ferredoxin] [RHEA:16585]
